CMP-3-deoxy-D-manno-octulosonate biosynthesis in Paraburkholderia sediminicola

Class: Nucleotide-sugar biosynthesis. Proteins placed by automatic annotation (unreviewed entries).

Sub-pathway: CMP-3-deoxy-D-manno-octulosonate from 3-deoxy-D-manno-octulosonate and CTP
Step 1 of 1: 3-deoxy-manno-octulosonate cytidylyltransferase (EC 2.7.7.38). Genes: kdsB (LMG24238_02646, A0A6J5AXG6)
  3-deoxy-alpha-D-manno-oct-2-ulosonate + CTP = CMP-3-deoxy-beta-D-manno-octulosonate + diphosphate [RHEA:23448]
